sorbitol biosynthesis II

Organism: Zea mays Ky21
Source: MaizeGDB_E2P2_Ky21 E2P2 pathway table (computationally predicted pathway/genome database)

Identifier: PWY-5530
Pathway class: Sorbitol Biosynthesis
Evidence in the reference record: computational

Summary (from the reference record of this pathway):
Summary from MetaCyc:

Sorbitol (D-glucitol) is a polyol found in many fruits (see D-sorbitol biosynthesis I). It is used commercially as a sweetener, humectant, texturizer, softener, and is a precursor of other products of commercial interest including vitamin C (see L-ascorbate biosynthesis III). It is produced by mainly chemical methods. The Gram-negative, fermentative, α-proteobacterium Zymomonas mobilis has been shown to biosynthesize sorbitol and gluconolactone from glucose and fructose in a one-step enzymatic reaction catalyzed by a unique enzyme, glucose-fructose oxidoreductase. This reaction has potential for the biotechnological production of sorbitol. Reviewed in and [PMID 15304760].

This reaction takes place in the periplasm. Periplasmic glucose and fructose are derived from sucrose in the environment via extracellular levan sucrase (LevU) and sucrase (invertase, InvB) secreted by this organism. Glucose and fructose enter the cell by a facilitated diffusion system. These extracellular enzymes allow Z. mobilis to utilize sucorse from sugar-rich plant saps, or honey as an energy source [PMID 10333527]. Reviewed in and [PMID 15304760].

Glucono-δ-lactone in the periplasm is converted to gluconate by a lactonase. Sorbitol and gluconate are transported into the cytosol via sorbitol and gluconate carriers. Sorbitol is not metabolized further. It accumulates in the cytosol and may serve as an osmoprotectant when the organism grows in environments of high external osmolarity created by high concentrations of sugars, such as in saps from dessicated plants (in [PMID 8002594] and reviewed in ). Gluconate is converted to 6-phosphogluconate, which enters the Entner-Doudoroff pathway, as shown by the pathway link. Pyruvate produced by this pathway, or by subsequent glycolytic reactions (see the pathway link in Entner-Doudoroff shunt) is fermented anaerobically to mainly ethanol and carbon dioxide (see pyruvate fermentation to ethanol II). Reviewed in and [PMID 15304760]. 

Glucose and fructose can also directly enter the cytosol via facilitators and are fermented anaerobically to mainly ethanol and carbon dioxide. Aerobically, acetaldehyde and acetate are also produced. Zymomonas mobilis is a source of biotechnologically produced ethanol (in [PMID 9805385]). Reviewed in and [PMID 15304760].

Reactions in order:
1. keto-D-fructose + D-glucopyranose => D-glucono-1,5-lactone + D-sorbitol (EC 1.1.99.28; 1.1.99.28-RXN)
   enzyme: glucose-fructose oxidoreductase, encoded by Zm00031ab098620
2. D-glucono-1,5-lactone + H2O => H+ + D-gluconate (EC 3.1.1.17; GLUCONOLACT-RXN; spontaneous)
   enzyme: gluconolactonase, encoded by Zm00031ab435180
3. ATP + D-gluconate => H+ + D-gluconate 6-phosphate + ADP (EC 2.7.1.12; GLUCONOKIN-RXN)
   enzyme: gluconokinase, encoded by Zm00031ab184140

Genes (3): Zm00031ab098620, Zm00031ab435180, Zm00031ab184140
